A KEGG organism pathway
Organism: Flagellimonas maritima (Prokaryotes > Bacteria > Bacteroidota > Flagellimonas)
The steps and any description are KEGG's general ones. This genome's genes are matched to them by orthology.

Reactions:
Chloroacetaldehyde => Chloroacetic acid. Chloroacetaldehyde + NAD+ + H2O <=> Chloroacetic acid + NADH + H+ (R05286, EC 1.2.1.3). Catalysed by aldehyde dehydrogenase (NAD+): feaB (HME9304_02574).
trans-3-Chloroallyl aldehyde => trans-3-Chloroacrylic acid. trans-3-Chloroallyl aldehyde + H2O <=> trans-3-Chloroacrylic acid + 2 H+ (R05237, EC 1.2.1.3). Catalysed by aldehyde dehydrogenase (NAD+): feaB.
cis-3-Chloroallyl aldehyde => cis-3-Chloroacrylic acid. cis-3-Chloroallyl aldehyde + H2O <=> cis-3-Chloroacrylic acid + 2 H+ (R05238, EC 1.2.1.3). Catalysed by aldehyde dehydrogenase (NAD+): feaB.

The pathway described above: Chloroalkane and chloroalkene degradation - Flagellimonas maritima
KEGG pathway spon00625
Class: Metabolism > Xenobiotics biodegradation and metabolism
